One subsystem of Roseitalea-porphyridii (paromita98/RECONSTRUCTION-OF-GENOME-SCALE-METABOLIC-MODEL), a genome-scale metabolic model of Roseitalea porphyridii: 7 reactions and 2 genes.

1. L-Cysteine hydrogen-sulfide-lyase (deaminating; pyruvate-forming), EC 4.4.1.13, 4.4.1.6, 4.4.1.8
   H2O + L-Cysteine => H+ + Pyruvate + NH3 + H2S  (cytosol)
   Genes: NZ_CP036532_1_393568_394593

2. L-Cystine L-Cysteine-lyase (deaminating), EC 4.4.1.13, 4.4.1.6, 4.4.1.8
   H2O + L-Cystine <=> Pyruvate + NH3 + Thiocysteine  (cytosol)
   Genes: NZ_CP036532_1_393568_394593

3. Cystathionine L-homocysteine-lyase (deaminating), EC 4.4.1.13, 4.4.1.6, 4.4.1.8
   H2O + Cystathionine => Pyruvate + NH3 + Homocysteine  (cytosol)
   Genes: NZ_CP036532_1_2089901_2091067

4. Selenocystathionine L-homocysteine-lyase (deaminating), EC 4.4.1.13, 4.4.1.6, 4.4.1.8
   H2O + Selenocystathionine => Pyruvate + NH3 + Selenohomocysteine  (cytosol)
   Genes: NZ_CP036532_1_2089901_2091067

5. S-Alkyl-L-cysteine alkylthiol-lyase (deaminating), EC 4.4.1.13, 4.4.1.6, 4.4.1.8
   H2O + H+ + S-Alkyl-L-cysteine => Pyruvate + NH3 + Alkyl thiol  (cytosol)
   Genes: NZ_CP036532_1_2089901_2091067

6. RS-CH2-CH(NH3+)COO- thiol-lyase (deaminating), EC 4.4.1.13, 4.4.1.6, 4.4.1.8
   H2O + H+ + S-Aryl-L-cysteine => Pyruvate + NH3 + RSH  (cytosol)
   Genes: NZ_CP036532_1_2089901_2091067

7. L-cystathionine L-homocysteine-lyase (deaminating; pyruvate-forming), EC 4.4.1.13, 4.4.1.6, 4.4.1.8
   H2O + (2R)-2-azaniumyl-4-{[(2R)-2-azaniumyl-2-carboxylatoethyl]sulfanyl}butanoate => Pyruvate + NH3 + Homocysteine  (cytosol)
   Genes: NZ_CP036532_1_2089901_2091067

Subsystem: glucosinolate biosynthesis from phenylalanine